Proteasomal Pup-dependent pathway in Streptomyces collinus Tu 365

Class: Protein degradation. Proteins placed by automatic annotation (unreviewed entries).

Other members. Genes: prcB (B446_08495, S5UNB9), pup (B446_08500, S5UZX3), pafA (B446_08465, S5VDC2), prcA (B446_08490, S5VDC8)
